Protein biosynthesis > mRNA quality control > Exon Junction complex (EJC)
Oryza sativa ssp. indica, MapMan bin assignment (PLAZA 5.0)

Identifier: 17.3.1
Parent bin: Protein biosynthesis > mRNA quality control
Child terms with annotated genes: Protein biosynthesis > mRNA quality control > Exon Junction complex (EJC) > core components (9); Protein biosynthesis > mRNA quality control > Exon Junction complex (EJC) > peripheral components (7)

Protein biosynthesis > mRNA quality control > Exon Junction complex (EJC) > core components (9):
OsR498G0101459700.01, OsR498G0101616500.01, OsR498G0101906700.01, OsR498G0306397400.01, OsR498G0307251300.01, OsR498G0509710100.01, OsR498G0511245800.01, OsR498G0815044300.01, OsR498G1221331700.01

Protein biosynthesis > mRNA quality control > Exon Junction complex (EJC) > peripheral components (7):
OsR498G0714789300.01, OsR498G0306056800.01, OsR498G0102736700.01, OsR498G0305651800.01, OsR498G0509572300.01, OsR498G0305620700.01, OsR498G0306880600.01
